# Starch and sucrose metabolism - Woronichinia naegeliana
KEGG pathway wna00500
Organism: Woronichinia naegeliana (Prokaryotes > Bacteria > Cyanobacteriota > Woronichinia)
The steps and any description are KEGG's general ones. This genome's genes are matched to them by orthology.
Only part of this genome's gene assignments is listed here.
Class: Metabolism > Carbohydrate metabolism

Glycogen biosynthesis, glucose-1P => glycogen/starch (module M00854, complete in this genome):
Step 1: D-Glucose 1-phosphate => UDP-glucose. Reaction R00289.
Step 2: UDP-glucose => Amylose. Reaction R00292.
Step 3: From the substrate of step 1: D-Glucose 1-phosphate => ADP-glucose. ATP + D-Glucose 1-phosphate <=> Diphosphate + ADP-glucose (R00948, EC 2.7.7.27). Catalysed by glucose-1-phosphate adenylyltransferase: KA717_11235.
Step 4: ADP-glucose => Amylose. ADP-glucose + Amylose <=> ADP + Amylose (R02421, EC 2.4.1.21). Catalysed by starch synthase: glgA (KA717_15765), glgA (KA717_36160).
Step 5: Amylose <=> Starch (R02110, EC 2.4.1.18). Catalysed by 1,4-alpha-glucan branching enzyme: glgB (KA717_14295); 1,4-alpha-glucan branching enzyme: KA717_21525.

Glycogen degradation, glycogen => glucose-6P (module M00855, partly present):
Step 1: Starch => D-Glucose 1-phosphate. Starch + Orthophosphate <=> Amylose + D-Glucose 1-phosphate (R02111, EC 2.4.1.1). Catalysed by glycogen phosphorylase: KA717_31390, KA717_37140; 4-alpha-glucanotransferase: malQ (KA717_17855).
Step 2: D-Glucose 1-phosphate <=> D-Glucose 6-phosphate (R08639, EC 5.4.2.2). Catalysed by phosphoglucomutase: pgm (KA717_04045).

Further reactions:
Starch => Maltodextrin. Starch + n H2O <=> (n+1) Maltodextrin (R11261, EC 3.2.1.68). Catalysed by isoamylase: glgX (KA717_17875).
D-Glucose 1-phosphate => CDP-glucose. CTP + D-Glucose 1-phosphate <=> Diphosphate + CDP-glucose (R00956, EC 2.7.7.33). Catalysed by glucose-1-phosphate cytidylyltransferase: rfbF (KA717_37345).
D-Glucose => D-Glucose 6-phosphate. ATP + D-Glucose <=> ADP + D-Glucose 6-phosphate (R00299, EC 2.7.1.2). Catalysed by glucokinase: glk (KA717_34595); glucokinase: KA717_12490.
D-Glucose 6-phosphate <=> D-Fructose 6-phosphate (R00771, EC 5.3.1.9). Catalysed by glucose-6-phosphate isomerase: KA717_03335.
Cellobiose => D-Glucose. Cellobiose + H2O <=> 2 D-Glucose (R00306, EC 3.2.1.21). Catalysed by beta-glucosidase: KA717_25335.
Cellodextrin => Cellobiose + D-Glucose. Cellodextrin + (n-2) H2O <=> (n-2) D-Glucose + Cellobiose (R02887, EC 3.2.1.21). Catalysed by beta-glucosidase: KA717_25335.
Maltose => D-Glucose + Amylose. Amylose + n D-Glucose <=> n Maltose (R05196, EC 2.4.1.25). Catalysed by 4-alpha-glucanotransferase: malQ.
beta-D-Glucoside => D-Glucose. beta-D-Glucoside + H2O <=> D-Glucose + ROH (R03527, EC 3.2.1.21). Catalysed by beta-glucosidase: KA717_25335.

Modules complete in this genome:
Glycogen biosynthesis, glucose-1P => glycogen/starch (M00854)
